7-cyano-7-deazaguanine biosynthesis in Altererythrobacter lutimaris

Class: Purine metabolism. Proteins placed by automatic annotation (unreviewed entries).

Member: 7-carboxy-7-deazaguanine synthase (EC 4.3.99.3). Genes: queE (HUO12_07715, A0A850HBX7)
  6-carboxy-5,6,7,8-tetrahydropterin + H(+) = 7-carboxy-7-carbaguanine + NH4(+) [RHEA:27974]
Member: 7-cyano-7-deazaguanine synthase (EC 6.3.4.20). Genes: queC (HUO12_09430, A0A850H7H3)
  7-carboxy-7-carbaguanine + NH4(+) + 2 ATP = 7-cyano-7-carbaguanine + 2 AMP + 2 diphosphate + 2 H(+) [RHEA:27982]
